Methionine Metabolism in Thalassospira lucentensis MCCC 1A00383 DSM 14000
Subsystem of EMBL GEMs Thalassospira lucentensis MCCC 1A00383 DSM 14000, a genome-scale metabolic model of Thalassospira lucentensis MCCC 1A00383 DSM 14000. It holds 19 reactions and 18 genes.
The model file names no subsystems; reactions are grouped by the subsystem or pathway that their identifiers have in BiGG, VMH, KEGG or MetaCyc, so a group may be only a fragment of its pathway.

- Acetyl-CoA + L-Homoserine ⇌ CoA + O Acetyl L homoserine in the cytosol. Homoserine O trans acetylase (EC 2.3.1.31), encoded by WP_022732289.1 or WP_081649458.1 or (WP_022730950.1 and WP_081649458.1).
- Hydrogen sulfide + O Acetyl L homoserine → Acetate + H+ + L-Homocysteine in the cytosol. O acetylhomoserine  thiol  lyase (EC 2.5.1.49), encoded by WP_022732289.1.
- S-Adenosyl-L-homocysteine + H2O ⇌ Adenosine + L-Homocysteine in the cytosol. Adenosylhomocysteinase (EC 3.3.1.1), encoded by WP_022730976.1 or WP_022733905.1.
- 5-Methyltetrahydrofolate + L-Homocysteine → H+ + L-Methionine + 5,6,7,8-Tetrahydrofolate in the cytosol. Methionine synthase (EC 2.1.1.13), encoded by WP_022734219.1 or WP_022734313.1.
- ATP + H2O + L-Methionine → S-Adenosyl-L-methionine + Phosphate + Diphosphate in the cytosol. Methionine adenosyltransferase (EC 2.5.1.6), encoded by WP_022733744.1.
- S-Adenosyl-L-methionine + Cytosine ⇌ S-Adenosyl-L-homocysteine + H+ + 5-Methylcytosine in the cytosol. Cytosine 5 methyltransferase (EC 2.1.1.37), no gene assigned.
- S-Adenosyl-L-homocysteine + H2O → Adenine + S-Ribosyl-L-homocysteine in the cytosol. S-adenosylhomocysteine nucleosidase (EC 3.2.2.9), encoded by WP_081649525.1.
- H2O + L-Methionine → 2-Oxobutanoate + Ammonium + Methanethiol in the cytosol. Methionine g lyase (EC 4.4.1.11), encoded by WP_022730863.1.
- Hydrogen peroxide + L-Methionine → H2O + L-Methionine Sulfoxide in the cytosol. Methionine oxidation (spontaneous), spontaneous (no gene).
- L-Methionine Sulfoxide + Reduced thioredoxin → H2O + L-Methionine + Oxidized thioredoxin in the cytosol. L-methionine-S-oxide reductase (EC 1.8.4.14), encoded by WP_022730215.1 or (WP_022730717.1 and WP_022732706.1) or (WP_022730717.1 and WP_022732720.1).
- Hydrogen peroxide + L-Methionine → H2O + L-methionine-R-sulfoxide in the cytosol. Methionine oxidation 2 (spontaneous), spontaneous (no gene).
- L-methionine-R-sulfoxide + Reduced thioredoxin → H2O + L-Methionine + Oxidized thioredoxin in the cytosol. L-methionine-R-sulfoxide reductase (EC 1.8.4.14), encoded by WP_022730215.1.
- 5-Methyltetrahydrofolate + L-Homocysteine → L-Methionine + 5,6,7,8-Tetrahydrofolate in the cytosol. METS (EC 2.1.1.13), encoded by WP_022734313.1.
- L-Cysteine + O Acetyl L homoserine → Acetate + L-Cystathionine + H+ in the cytosol. Metb1 (EC 2.5.1.48), encoded by WP_028791518.1.
- L-Cystathionine + H2O → L-Homocysteine + Ammonium + Pyruvate in the cytosol. Cystathionine b-lyase (EC 4.4.1.8), encoded by WP_022730558.1.
- L-Homoserine + Succinyl-CoA → CoA + O-Succinyl-L-homoserine in the cytosol. Homoserine O-succinyltransferase (EC 2.3.1.46), no gene assigned.
- L-Cysteine + O-Succinyl-L-homoserine → L-Cystathionine + H+ + Succinate in the cytosol. O-succinylhomoserine lyase (L-cysteine) (EC 2.5.1.48), encoded by WP_022732289.1 or WP_028791518.1 or (WP_022733829.1 and WP_081649454.1).
- Hydrogen sulfide + O-Succinyl-L-homoserine → H+ + L-Homocysteine + Succinate in the cytosol. O-succinylhomoserine lyase (H2S) (EC 2.5.1.48), encoded by WP_022732289.1 or WP_028791518.1.
- H2O + O-Succinyl-L-homoserine → 2-Oxobutanoate + H+ + Ammonium + Succinate in the cytosol. O succinylhomoserine lyase  elimination   reversible (EC 4.2.99.9), encoded by WP_028791518.1 or (WP_022733829.1 and WP_081649454.1).